MapMan bin: Nucleotide metabolism > purines > extracellular ATP > nucleoside hydrolase (NSH3)
Species: Musa acuminata
Database: MapMan bin assignment (PLAZA 5.0)
Identifier: 6.1.6.4
Parent bin: Nucleotide metabolism > purines > extracellular ATP

Genes assigned to this bin (3):
- Ma10_g12750
- Ma10_g12720
- Ma05_g24100
